# Biosynthesis of unsaturated fatty acids - Maribacter litopenaei
KEGG pathway mlio01040
Organism: Maribacter litopenaei (Prokaryotes > Bacteria > Bacteroidota > Maribacter)
Genes are placed on KEGG's reference pathway by orthology. The organism may not use every step.
Only part of this genome's gene assignments is listed here.
Class: Metabolism > Lipid metabolism

[Reactions]
  Octadecanoyl-[acyl-carrier protein] => Oleoyl-[acyl-carrier protein]. Octadecanoyl-[acyl-carrier protein] + 2 Reduced ferredoxin + Oxygen + 2 H+ <=> Oleoyl-[acyl-carrier protein] + 2 Oxidized ferredoxin + 2 H2O (R03370, EC 1.14.19.2). Catalysed by acyl-[acyl-carrier protein] desaturase: NYZ99_18815.
